Nucleotide Salvage Pathway in Solibacillus silvestris DSM 12223
Subsystem of EMBL GEMs Solibacillus silvestris DSM 12223, a genome-scale metabolic model of Solibacillus silvestris DSM 12223. It holds 87 reactions and 58 genes.
The model file names no subsystems; reactions are grouped by the subsystem or pathway that their identifiers have in BiGG, VMH, KEGG or MetaCyc, so a group may be only a fragment of its pathway.

- AMP + ATP <-> 2 ADP in the cytosol. Adenylate kinase (EC 2.7.4.3), encoded by WP_008406933.1.
- ATP -> CAMP + Diphosphate in the cytosol. Adenylate cyclase (EC 4.6.1.1), no gene assigned.
- CAMP + H2O -> AMP + H+ in the cytosol. 3',5'-cyclic-nucleotide phosphodiesterase (EC 3.1.4.53), encoded by WP_008407567.1 or WP_008408509.1 or WP_039966357.1.
- ATP + H+ + H2O -> ITP + Ammonium in the cytosol. ATP amine hydrolysis (spontaneous) (EC 3.5.4.18), spontaneous (no gene).
- H2O + ITP -> H+ + IDP + Phosphate in the cytosol. Nucleoside-triphosphatase (ITP) (EC 3.6.1.5), encoded by WP_008403343.1 or WP_008408211.1.
- H2O + ITP -> H+ + IMP + Diphosphate in the cytosol. Nucleoside triphosphate pyrophosphorylase (itp) (EC 3.6.1.8), encoded by WP_008405045.1 or WP_008408274.1.
- Cytosine + H+ + H2O -> Ammonium + Uracil in the cytosol. Cytosine deaminase (EC 3.5.4.1), encoded by WP_008405325.1 or WP_008405326.1.
- Deoxyuridine + Phosphate <-> 2-Deoxy-D-ribose 1-phosphate + Uracil in the cytosol. Deoxyuridine phosphorylase (EC 2.4.2.4), encoded by WP_008408081.1.
- Deoxyadenosine + Phosphate <-> 2-Deoxy-D-ribose 1-phosphate + Adenine in the cytosol. Purine-nucleoside phosphorylase (Deoxyadenosine) (EC 2.4.2.1), encoded by WP_008407287.1.
- Deoxyguanosine + Phosphate <-> 2-Deoxy-D-ribose 1-phosphate + Guanine in the cytosol. Purine-nucleoside phosphorylase (Deoxyguanosine) (EC 2.4.2.4), encoded by WP_008407287.1.
- Deoxyinosine + Phosphate <-> 2-Deoxy-D-ribose 1-phosphate + Hypoxanthine in the cytosol. Purine-nucleoside phosphorylase (Deoxyinosine) (EC 2.4.2.4), encoded by WP_008407287.1.
- Phosphate + Thymidine <-> 2-Deoxy-D-ribose 1-phosphate + Thymine in the cytosol. Thymidine phosphorylase (EC 2.4.2.4), encoded by WP_008408081.1.
- Hypoxanthine + 5-Phospho-alpha-D-ribose 1-diphosphate -> IMP + Diphosphate in the cytosol. Hypoxanthine phosphoribosyltransferase (Hypoxanthine) (EC 2.4.2.8), encoded by WP_008408259.1.
- Inosine + Phosphate <-> Hypoxanthine + Alpha-D-Ribose 1-phosphate in the cytosol. Purine-nucleoside phosphorylase (Inosine) (EC 2.4.2.15), encoded by WP_008407287.1.
- Adenosine + Phosphate <-> Adenine + Alpha-D-Ribose 1-phosphate in the cytosol. Purine-nucleoside phosphorylase (Adenosine) (EC 2.4.2.1), encoded by WP_008407287.1.
- Adenine + H+ + H2O -> Hypoxanthine + Ammonium in the cytosol. Adenine deaminase (EC 3.5.4.2), encoded by WP_008407412.1 or WP_008408412.1 or WP_061550152.1.
- Adenine + 5-Phospho-alpha-D-ribose 1-diphosphate -> AMP + Diphosphate in the cytosol. Adenine phosphoribosyltransferase (EC 2.4.2.8), encoded by WP_008407673.1.
- Guanosine + Phosphate <-> Guanine + Alpha-D-Ribose 1-phosphate in the cytosol. Purine-nucleoside phosphorylase (Guanosine) (EC 2.4.2.15), encoded by WP_008407287.1.
- Guanine + H+ + H2O -> Ammonium + Xanthine in the cytosol. Guanine deaminase (EC 3.5.4.3), encoded by WP_008404017.1.
- Phosphate + Xanthosine <-> Alpha-D-Ribose 1-phosphate + Xanthine in the cytosol. Purine-nucleoside phosphorylase (Xanthosine) (EC 2.4.2.1), encoded by WP_008407287.1.
- Phosphate + Uridine <-> Alpha-D-Ribose 1-phosphate + Uracil in the cytosol. Pyrimidine-nucleoside phosphorylase (uracil) (EC 2.4.2.3), encoded by WP_008408081.1.
- 5-Phospho-alpha-D-ribose 1-diphosphate + Uracil -> Diphosphate + UMP in the cytosol. Uracil phosphoribosyltransferase (EC 2.4.2.9), encoded by WP_008404456.1 or WP_081483457.1.
- H2O + UMP -> Phosphate + Uridine in the cytosol. 5'-nucleotidase (UMP) (EC 3.1.3.5), encoded by WP_008405122.1 or WP_008405876.1 or WP_008406483.1.
- ATP + Uridine -> ADP + H+ + UMP in the cytosol. Uridine kinase  ATPUridine (EC 2.7.1.48), encoded by WP_008407640.1.
- ATP + UMP <-> ADP + UDP in the cytosol. UMP kinase (EC 2.7.4.4), encoded by WP_008403251.1 or WP_008404929.1.
- GTP + Uridine -> GDP + H+ + UMP in the cytosol. Uridine kinase (GTP:Uridine) (EC 2.7.1.48), encoded by WP_008407640.1 or WP_008408758.1.
- 5-Phospho-alpha-D-ribose 1-diphosphate + Xanthine -> Diphosphate + Xanthosine 5'-phosphate in the cytosol. Xanthine phosphoribosyltransferase (EC 2.4.2.8), encoded by WP_008408004.1 or WP_008408293.1.
- H2O + Xanthosine 5'-phosphate -> Phosphate + Xanthosine in the cytosol. 5'-nucleotidase (XMP) (EC 3.1.3.5), encoded by WP_008405122.1.
- Guanine + 5-Phospho-alpha-D-ribose 1-diphosphate -> GMP + Diphosphate in the cytosol. Guanine phosphoribosyltransferase (EC 2.4.2.8), encoded by WP_008407673.1 or WP_008408259.1.
- ATP + GMP <-> ADP + GDP in the cytosol. Guanylate kinase (GMP:ATP) (EC 2.7.4.8), encoded by WP_008403353.1.
- GMP + H2O -> Guanosine + Phosphate in the cytosol. 5'-nucleotidase (GMP) (EC 3.1.3.5), encoded by WP_008405122.1.
- ATP + CMP <-> ADP + CDP in the cytosol. Cytidylate kinase (CMP) (EC 2.7.4.25), encoded by WP_008404929.1.
- ATP + CDP <-> ADP + CTP in the cytosol. Nucleoside-diphosphate kinase (ATP:CDP) (EC 2.7.4.6), encoded by WP_008404915.1.
- CTP + H2O -> CDP + H+ + Phosphate in the cytosol. Nucleoside-triphosphatase (CTP) (EC 3.6.1.5), encoded by WP_008403343.1.
- CDP + Reduced thioredoxin -> DCDP + H2O + Oxidized thioredoxin in the cytosol. Ribonucleoside-diphosphate reductase (CDP) (EC 1.17.4.1), encoded by WP_008404337.1 or WP_008405032.1.
- ATP + DCMP <-> ADP + DCDP in the cytosol. Cytidylate kinase (dCMP) (EC 2.7.4.25), encoded by WP_008404929.1.
- ATP + DCDP <-> ADP + DCTP in the cytosol. Nucleoside-diphosphate kinase (ATP:dCDP) (EC 2.7.4.6), encoded by WP_008404915.1.
- DCTP + H2O -> DCMP + H+ + Diphosphate in the cytosol. Nucleoside triphosphate pyrophosphorylase (dctp) (EC 3.6.1.65), encoded by WP_008403964.1 or WP_008405345.1 or WP_008406405.1 or WP_008408274.1 or WP_008408514.1.
- DCMP + H2O -> Deoxycytidine + Phosphate in the cytosol. 5'-nucleotidase (dCMP) (EC 3.1.3.89), encoded by WP_008405122.1.
- Deoxycytidine + H+ + H2O -> Deoxyuridine + Ammonium in the cytosol. Deoxycytidine deaminase (EC 3.5.4.5), encoded by WP_008403130.1.
- ATP + Deoxyuridine -> ADP + DUMP + H+ in the cytosol. Deoxyuridine kinase (ATP:Deoxyuridine) (EC 2.7.1.21), encoded by WP_008404479.1.
- DUMP + H2O -> Deoxyuridine + Phosphate in the cytosol. 5'-nucleotidase (dUMP) (EC 3.1.3.89), encoded by WP_008405122.1 or WP_008405876.1 or WP_008406483.1.
- DUMP + 5,10-Methylenetetrahydrofolate -> 7,8-Dihydrofolate + DTMP in the cytosol. Thymidylate synthase (EC 2.1.1.45), encoded by WP_008407302.1.
- ATP + DTMP <-> ADP + DTDP in the cytosol. DTMP kinase (EC 2.7.4.9), encoded by WP_008408315.1.
- ATP + DTDP <-> ADP + DTTP in the cytosol. Nucleoside-diphosphate kinase (ATP:dTDP) (EC 2.7.4.6), encoded by WP_008404915.1.
- DTTP + H2O -> DTMP + H+ + Diphosphate in the cytosol. Nucleoside triphosphate pyrophosphorylase (dttp) (EC 3.6.1.19), encoded by WP_008403964.1 or WP_008408274.1.
- DTMP + H2O -> Phosphate + Thymidine in the cytosol. 5'-nucleotidase (dTMP) (EC 3.1.3.89), encoded by WP_008405122.1 or WP_008405876.1 or WP_008406483.1.
- ATP + Thymidine -> ADP + DTMP + H+ in the cytosol. Thymidine kinase (ATP:thymidine) (EC 2.7.1.21), encoded by WP_008404479.1.
- ATP + DUMP <-> ADP + DUDP in the cytosol. Uridylate kinase (dUMP) (EC 2.7.4.9), encoded by WP_008403251.1 or WP_008404929.1 or WP_008408315.1.
- ATP + DUDP <-> ADP + DUTP in the cytosol. Nucleoside-diphosphate kinase (ATP:dUDP) (EC 2.7.4.6), encoded by WP_008404915.1.
- DUTP + H2O -> DUMP + H+ + Diphosphate in the cytosol. DUTP diphosphatase (EC 3.6.1.23), encoded by WP_008403964.1 or WP_008406612.1.
- CTP + H2O -> CMP + H+ + Diphosphate in the cytosol. Nucleoside triphosphate pyrophosphorylase (ctp) (EC 3.6.1.8), encoded by WP_008405345.1 or WP_008406405.1 or WP_008408274.1 or WP_008408514.1.
- CTP + Reduced thioredoxin -> DCTP + H2O + Oxidized thioredoxin in the cytosol. Ribonucleoside triphosphate reductase  CTP (EC 1.17.4.2), encoded by WP_008408666.1 or WP_008408698.1.
- 2 GTP -> 2 Diphosphate + Cyclic diguanosine monophosphate in the cytosol. Diguanylate cyclase, encoded by WP_008404629.1 or WP_008404843.1 or WP_008405403.1 or WP_008406064.1 or WP_008406212.1 or WP_008406304.1 or WP_008407163.1 or WP_008407497.1 or WP_008407521.1 or WP_008407800.1 or WP_008407911.1 or WP_008408509.1.
- GTP + H+ + H2O -> Ammonium + XTP in the cytosol. GTP amine hydrolysis (spontaneous), spontaneous (no gene).
- H2O + XTP -> H+ + Diphosphate + Xanthosine 5'-phosphate in the cytosol. Nucleoside triphosphate pyrophosphorylase (xtp) (EC 3.6.1.66), encoded by WP_008405045.1.
- H2O + 5-Phosphoguanylyl(3->5)guanosine -> 2 GMP + H+ in the cytosol. Linear diguanylate phosphodiesterase, no gene assigned.
- ATP + GDP <-> ADP + GTP in the cytosol. Nucleoside-diphosphate kinase (ATP:GDP) (EC 2.7.4.6), encoded by WP_008404915.1.
- ATP + UDP <-> ADP + UTP in the cytosol. Nucleoside-diphosphate kinase (ATP:UDP) (EC 2.7.4.6), encoded by WP_008404915.1.
- H2O + UTP -> H+ + Diphosphate + UMP in the cytosol. Nucleoside triphosphate pyrophosphorylase (utp) (EC 3.6.1.8), encoded by WP_008408274.1.
- Reduced thioredoxin + UTP -> DUTP + H2O + Oxidized thioredoxin in the cytosol. Ribonucleoside triphosphate reductase  UTP (EC 1.17.4.2), encoded by WP_008408666.1 or WP_008408698.1.
- ATP + H+ + Nicotinate D-ribonucleotide <-> Deamino-NAD+ + Diphosphate in the cytosol. Nicotinate-nucleotide adenylyltransferase (EC 2.7.7.18), encoded by WP_008407624.1.
- CMP + H2O -> Cytidine + Phosphate in the cytosol. 5'-nucleotidase (CMP) (EC 3.1.3.91), encoded by WP_008405122.1.
- Cytidine + H+ + H2O -> Ammonium + Uridine in the cytosol. Cytidine deaminase (EC 3.5.4.5), encoded by WP_008403130.1.
- ATP + Cytidine -> ADP + CMP + H+ in the cytosol. ATP:cytidine 5'-phosphotransferase (EC 2.7.1.48), encoded by WP_008407640.1.
- Cytidine + GTP -> CMP + GDP + H+ in the cytosol. Cytidine kinase (GTP) (EC 2.7.1.48), encoded by WP_008407640.1 or WP_008408758.1.
- AMP + H2O -> Adenosine + Phosphate in the cytosol. 5'-nucleotidase (AMP) (EC 3.1.3.5), encoded by WP_008405122.1.
- Adenosine + ATP -> ADP + AMP + H+ in the cytosol. Adenosine kinase (EC 2.7.1.74), encoded by WP_008408612.1.
- GTP + H2O -> GDP + H+ + Phosphate in the cytosol. Nucleoside-triphosphatase (GTP) (EC 3.6.5.6), encoded by WP_008403343.1.
- GTP + H2O -> GMP + H+ + Diphosphate in the cytosol. Nucleoside triphosphate pyrophosphorylase (gtp) (EC 3.6.1.8), encoded by WP_008408274.1.
- ATP + H2O -> AMP + H+ + Diphosphate in the cytosol. Nucleoside triphosphate pyrophosphorylase (atp) (EC 3.6.1.8), encoded by WP_008408274.1.
- ADP + Reduced thioredoxin -> DADP + H2O + Oxidized thioredoxin in the cytosol. Ribonucleoside-diphosphate reductase (ADP) (EC 1.17.4.1), encoded by WP_008404337.1 or WP_008405032.1.
- ATP + DAMP <-> ADP + DADP in the cytosol. Deoxyadenylate kinase (EC 2.7.4.3), encoded by WP_008404879.1 or WP_008406933.1.
- ATP + DADP <-> ADP + DATP in the cytosol. Nucleoside-diphosphate kinase (ATP:dADP) (EC 2.7.4.6), encoded by WP_008404915.1.
- DATP + H+ + H2O -> DITP + Ammonium in the cytosol. DATP amine hydrolysis (spontaneous), spontaneous (no gene).
- DITP + H2O -> DIMP + H+ + Diphosphate in the cytosol. Nucleoside triphosphate pyrophosphorylase (ditp) (EC 3.6.1.66), encoded by WP_008405045.1 or WP_008408274.1.
- DIMP + H2O -> Deoxyinosine + Phosphate in the cytosol. 5'-nucleotidase (dIMP), no gene assigned.
- DATP + H2O -> DAMP + H+ + Diphosphate in the cytosol. Nucleoside triphosphate pyrophosphorylase (datp) (EC 3.6.1.19), encoded by WP_008408274.1.
- DAMP + H2O -> Deoxyadenosine + Phosphate in the cytosol. 5'-nucleotidase (dAMP) (EC 3.1.3.89), encoded by WP_008405122.1.
- GDP + Reduced thioredoxin -> DGDP + H2O + Oxidized thioredoxin in the cytosol. Ribonucleoside-diphosphate reductase (GDP) (EC 1.17.4.1), encoded by WP_008404337.1 or WP_008405032.1.
- ATP + DGMP <-> ADP + DGDP in the cytosol. Deoxyguanylate kinase (dGMP:ATP) (EC 2.7.4.8), encoded by WP_008403353.1.
- ATP + DGDP <-> ADP + DGTP in the cytosol. Nucleoside-diphosphate kinase (ATP:dGDP) (EC 2.7.4.6), encoded by WP_008404915.1.
- DGTP + H2O -> DGMP + H+ + Diphosphate in the cytosol. Nucleoside triphosphate pyrophosphorylase (dgtp) (EC 3.6.1.19), encoded by WP_008408274.1.
- DGMP + H2O -> Deoxyguanosine + Phosphate in the cytosol. 5'-nucleotidase (dGMP) (EC 3.1.3.89), encoded by WP_008405122.1.
- Reduced thioredoxin + UDP -> DUDP + H2O + Oxidized thioredoxin in the cytosol. Ribonucleoside-diphosphate reductase (UDP) (EC 1.17.4.1), encoded by WP_008404337.1 or WP_008405032.1.
- ATP + Reduced thioredoxin -> DATP + H2O + Oxidized thioredoxin in the cytosol. Ribonucleoside triphosphate reductase  ATP (EC 1.17.4.2), encoded by WP_008408666.1 or WP_008408698.1.
- GTP + Reduced thioredoxin -> DGTP + H2O + Oxidized thioredoxin in the cytosol. Ribonucleoside triphosphate reductase  GTP (EC 1.17.4.2), encoded by WP_008408666.1 or WP_008408698.1.

Genes: WP_008407412.1, WP_008408412.1, WP_061550152.1, WP_008406933.1, WP_008408612.1, WP_008407673.1, WP_008405325.1, WP_008405326.1, WP_008403130.1, WP_008407640.1, WP_008408758.1, WP_008404929.1, WP_008404879.1, WP_008403353.1, WP_008404629.1, WP_008404843.1, WP_008405403.1, WP_008406064.1, WP_008406212.1, WP_008406304.1, WP_008407163.1, WP_008407497.1, WP_008407521.1, WP_008407800.1, WP_008407911.1, WP_008408509.1, WP_008408315.1, WP_008404479.1, WP_008408081.1, WP_008403964.1, WP_008406612.1, WP_008404017.1, WP_008408259.1, WP_008404915.1, WP_008407624.1, WP_008405122.1, WP_008405876.1, WP_008406483.1, WP_008403343.1, WP_008408211.1, WP_008408274.1, WP_008405045.1, WP_008405345.1, WP_008406405.1, WP_008408514.1, WP_008407567.1, WP_039966357.1, WP_008407287.1, WP_008404337.1, WP_008405032.1, WP_008408666.1, WP_008408698.1, WP_008407302.1, WP_008403251.1, WP_008404456.1, WP_081483457.1, WP_008408004.1, WP_008408293.1